A KEGG organism pathway
Organism: Corynebacterium matruchotii (Prokaryotes > Bacteria > Actinomycetota > Corynebacterium)
Derived from the reference map by orthology, which does not show that the pathway is active here.
Only part of this genome's gene assignments is listed here.

Reaction sequence 1
Step 1: 5-Phospho-alpha-D-ribose 1-diphosphate <=> 1-(5-Phospho-D-ribosyl)-ATP. 1-(5-Phospho-D-ribosyl)-ATP + Diphosphate <=> ATP + 5-Phospho-alpha-D-ribose 1-diphosphate (R01071, EC 2.4.2.17). Catalysed by ATP phosphoribosyltransferase: HBA49_00330.
Step 2: 1-(5-Phospho-D-ribosyl)-ATP => Phosphoribosyl-AMP. 1-(5-Phospho-D-ribosyl)-ATP + H2O <=> Phosphoribosyl-AMP + Diphosphate (R04035, EC 3.6.1.31). Catalysed by phosphoribosyl-ATP pyrophosphohydrolase: HBA49_00335.
Step 3: Phosphoribosyl-AMP => 5-(5-Phospho-D-ribosylaminoformimino)-1-(5-phosphoribosyl)-imidazole-4-carboxamide. Phosphoribosyl-AMP + H2O <=> 5-(5-Phospho-D-ribosylaminoformimino)-1-(5-phosphoribosyl)-imidazole-4-carboxamide (R04037, EC 3.5.4.19). Catalysed by phosphoribosyl-AMP cyclohydrolase: hisI (HBA49_02100).
Step 4: 5-(5-Phospho-D-ribosylaminoformimino)-1-(5-phosphoribosyl)-imidazole-4-carboxamide <=> N-(5'-Phospho-D-1'-ribulosylformimino)-5-amino-1-(5''-phospho-D-ribosyl)-4-imidazolecarboxamide (R04640, EC 5.3.1.16). Catalysed by phosphoribosyl isomerase A: priA (HBA49_02115).
Step 5: N-(5'-Phospho-D-1'-ribulosylformimino)-5-amino-1-(5''-phospho-D-ribosyl)-4-imidazolecarboxamide => D-erythro-1-(Imidazol-4-yl)glycerol 3-phosphate. N-(5'-Phospho-D-1'-ribulosylformimino)-5-amino-1-(5''-phospho-D-ribosyl)-4-imidazolecarboxamide + L-Glutamine <=> D-erythro-1-(Imidazol-4-yl)glycerol 3-phosphate + 1-(5'-Phosphoribosyl)-5-amino-4-imidazolecarboxamide + L-Glutamate (R04558, EC 4.3.2.10). Catalysed by imidazole glycerol-phosphate synthase subunit HisF: hisF (HBA49_02105); imidazole glycerol-phosphate synthase subunit HisH: hisH (HBA49_02120).
Step 6: D-erythro-1-(Imidazol-4-yl)glycerol 3-phosphate => 3-(Imidazol-4-yl)-2-oxopropyl phosphate. D-erythro-1-(Imidazol-4-yl)glycerol 3-phosphate <=> 3-(Imidazol-4-yl)-2-oxopropyl phosphate + H2O (R03457, EC 4.2.1.19). Catalysed by imidazoleglycerol-phosphate dehydratase: hisB (HBA49_02135).
Step 7: 3-(Imidazol-4-yl)-2-oxopropyl phosphate <=> L-Histidinol phosphate. L-Histidinol phosphate + 2-Oxoglutarate <=> 3-(Imidazol-4-yl)-2-oxopropyl phosphate + L-Glutamate (R03243, EC 2.6.1.9). Catalysed by histidinol-phosphate aminotransferase: HBA49_02140, HBA49_02750, hisC (HBA49_07875).
Step 8: L-Histidinol phosphate => L-Histidinol. L-Histidinol phosphate + H2O <=> L-Histidinol + Orthophosphate (R03013, EC 3.1.3.15). Catalysed by histidinol-phosphatase: hisN (HBA49_10340).
Step 9: L-Histidinol => L-Histidinal. L-Histidinol + NAD+ <=> L-Histidinal + NADH + H+ (R03012, EC 1.1.1.23). Catalysed by histidinol dehydrogenase: hisD (HBA49_02145).
Step 10: L-Histidinal => L-Histidine. L-Histidinal + H2O + NAD+ <=> L-Histidine + NADH + H+ (R01163, EC 1.1.1.23). Catalysed by histidinol dehydrogenase: hisD.

Reaction sequence 2 (genes listed for only part of it)
Step 1: L-Histidine => Urocanate. L-Histidine <=> Urocanate + Ammonia (R01168, EC 4.3.1.3). Catalysed by histidine ammonia-lyase: hutH (HBA49_01340).
Step 2: Urocanate => 4-Imidazolone-5-propanoate. 4-Imidazolone-5-propanoate <=> Urocanate + H2O (R02914, EC 4.2.1.49). Catalysed by urocanate hydratase: HBA49_01330.
Step 3: 4-Imidazolone-5-propanoate => N-Formimino-L-glutamate. 4-Imidazolone-5-propanoate + H2O <=> N-Formimino-L-glutamate (R02288, EC 3.5.2.7). Catalysed by imidazolonepropionase: HBA49_01325.
Step 4: N-Formimino-L-glutamate => N-Formyl-L-glutamate. Reaction R02286.
Step 5: N-Formyl-L-glutamate => L-Glutamate. Reaction R00525.
* Alternative to steps 4-5: N-Formimino-L-glutamate => L-Glutamate. N-Formimino-L-glutamate + H2O <=> L-Glutamate + Formamide (R02285, EC 3.5.3.8). Catalysed by formiminoglutamase: hutG (HBA49_01350).

This pathway is Histidine metabolism - Corynebacterium matruchotii.
KEGG pathway cmat00340
Class: Metabolism > Amino acid metabolism

Modules complete in this genome
* Histidine biosynthesis, PRPP => histidine (M00026)
* Histidine degradation, histidine => N-formiminoglutamate => glutamate (M00045)
